L-phenylalanine biosynthesis in Oryza barthii

Class: Amino-acid biosynthesis. Proteins placed by automatic annotation (unreviewed entries).

Sub-pathway: L-phenylalanine from L-arogenate
Step 1 of 1: arogenate dehydratase (EC 4.2.1.91). Genes: OBART04G11580 (A0A0D3FVI8), OBART09G19900 (A0A0D3HA53), OBART09G19930 (A0A0D3HA56)
  L-arogenate + H(+) = L-phenylalanine + CO2 + H2O [RHEA:12536]

Sub-pathway: phenylpyruvate from prephenate
Step 1 of 1: prephenate dehydratase (EC 4.2.1.51); arogenate dehydratase (EC 4.2.1.91). Genes: OBART03G13180 (A0A0D3FH37), OBART07G27420 (A0A0D3GVC3)
  prephenate + H(+) = 3-phenylpyruvate + CO2 + H2O [RHEA:21648]
  L-arogenate + H(+) = L-phenylalanine + CO2 + H2O [RHEA:12536]
